A KEGG organism pathway
Organism: Facklamia hominis (Prokaryotes > Bacteria > Bacilli > Facklamia)
The steps and any description are KEGG's general ones. This genome's genes are matched to them by orthology.

## Reactions
- 1-Acyl-sn-glycerol 3-phosphate => Phosphatidate. Phosphatidate + CoA <=> 1-Acyl-sn-glycerol 3-phosphate + Acyl-CoA (R02241, EC 2.3.1.51). Catalysed by 1-acyl-sn-glycerol-3-phosphate acyltransferase: R0V13_03950.
- Acyl phosphate + sn-Glycerol 3-phosphate => 1-Acyl-sn-glycerol 3-phosphate. Acyl phosphate + sn-Glycerol 3-phosphate <=> 1-Acyl-sn-glycerol 3-phosphate + Orthophosphate (R12241, EC 2.3.1.275). Catalysed by acyl phosphate:glycerol-3-phosphate acyltransferase: plsY (R0V13_04525).
- 1,2-Diacyl-sn-glycerol => 1,2-Diacyl-3-alpha-D-glucosyl-sn-glycerol. UDP-glucose + 1,2-Diacyl-sn-glycerol <=> UDP + 1,2-Diacyl-3-alpha-D-glucosyl-sn-glycerol (R10850, EC 2.4.1.337). Catalysed by 1,2-diacylglycerol 3-alpha-glucosyltransferase: R0V13_02245.
- Acyl-[acyl-carrier protein] => Acyl phosphate. Acyl-[acyl-carrier protein] + Orthophosphate <=> Acyl phosphate + Acyl-carrier protein (R12240, EC 2.3.1.274). Catalysed by phosphate acyltransferase: plsX (R0V13_05410).

The pathway described above: Glycerolipid metabolism - Facklamia hominis
KEGG pathway fhm00561
Class: Metabolism > Lipid metabolism
